One subsystem of EMBL GEMs Sanguibacter keddieii DSM 10542, a genome-scale metabolic model of Sanguibacter keddieii DSM 10542: 5 reactions and 9 genes.
The model file names no subsystems; reactions are grouped by the subsystem or pathway that their identifiers have in BiGG, VMH, KEGG or MetaCyc, so a group may be only a fragment of its pathway.

- Cys-Gly + H2O → L-Cysteine + Glycine in the cytosol. Alanyl aminopeptidase (cys-gly) (EC 3.4.13.18), encoded by WP_012865512.1 or WP_012867439.1 or WP_012867565.1.
- ATP + GTP + H2O + Sulfate → Adenosine 5'-phosphosulfate + GDP + Phosphate + Diphosphate in the cytosol. Sulfate adenyltransferase (EC 2.7.7.4), encoded by WP_012867948.1.
- Acetyl-CoA + L-Serine ⇌ O-Acetyl-L-serine + Coenzyme A in the cytosol. Serine O-acetyltransferase (EC 2.3.1.30), encoded by WP_012867425.1.
- O-Acetyl-L-serine + Hydrogen sulfide → Acetate + L-Cysteine + H+ in the cytosol. Cysteine synthase (EC 2.5.1.65), encoded by WP_012865633.1 or WP_012866927.1 or WP_012867424.1.
- O-Acetyl-L-serine + Thiosulfate → Acetate + S-Sulfo-L-cysteine in the cytosol. O-acetyl-L-serine sulfhydrylase (EC 2.5.1.47), encoded by WP_012868084.1.

Genes: WP_012865512.1, WP_012867439.1, WP_012867565.1, WP_012865633.1, WP_012866927.1, WP_012867424.1, WP_012867948.1, WP_012867425.1, WP_012868084.1

Subsystem: Cysteine Metabolism